Clusters of the STRING functional association network
Organism: Dentipellis fragilis

Mixed, incl. Regulation of cell septum assembly, and Peptidyl-threonine phosphorylation: EVG20_g11133 (Uncharacterized protein); EVG20_g10152 (Protein kinase domain-containing protein); EVG20_g10002 (Uncharacterized protein); EVG20_g9339 (Uncharacterized protein); EVG20_g7965 (WD_REPEATS_REGION domain-containing protein); EVG20_g7715 (Rab-GAP TBC domain-containing protein); EVG20_g6118 (Uncharacterized protein); EVG20_g4965 (Protein kinase domain-containing protein); EVG20_g5403 (Protein kinase domain-containing protein); EVG20_g5116 (Uncharacterized protein); EVG20_g4383 (Uncharacterized protein); EVG20_g3280 (Rab-GAP TBC domain-containing protein); EVG20_g2702 (Protein kinase domain-containing protein); EVG20_g2717 (Uncharacterized protein); EVG20_g2817 (Uncharacterized protein); EVG20_g1554 (Uncharacterized protein); EVG20_g1553 (Uncharacterized protein); EVG20_g388 (Uncharacterized protein); EVG20_g4 (Uncharacterized protein); EVG20_g81 (Uncharacterized protein)
Mixed, incl. Regulation of cell septum assembly, and Peptidyl-threonine phosphorylation: EVG20_g11133 (Uncharacterized protein); EVG20_g10152 (Protein kinase domain-containing protein); EVG20_g10002 (Uncharacterized protein); EVG20_g7965 (WD_REPEATS_REGION domain-containing protein); EVG20_g7715 (Rab-GAP TBC domain-containing protein); EVG20_g4965 (Protein kinase domain-containing protein); EVG20_g5403 (Protein kinase domain-containing protein); EVG20_g5116 (Uncharacterized protein); EVG20_g4383 (Uncharacterized protein); EVG20_g3280 (Rab-GAP TBC domain-containing protein); EVG20_g2702 (Protein kinase domain-containing protein); EVG20_g1554 (Uncharacterized protein); EVG20_g1553 (Uncharacterized protein); EVG20_g4 (Uncharacterized protein); EVG20_g81 (Uncharacterized protein)
Regulation of cell septum assembly, and Hippo signaling pathway - multiple species: EVG20_g11133 (Uncharacterized protein); EVG20_g10152 (Protein kinase domain-containing protein); EVG20_g7715 (Rab-GAP TBC domain-containing protein); EVG20_g5116 (Uncharacterized protein); EVG20_g4383 (Uncharacterized protein); EVG20_g1554 (Uncharacterized protein); EVG20_g1553 (Uncharacterized protein)
Mixed, incl. Energy dependent regulation of mTOR by LKB1-AMPK, and PPM-type phosphatase-like domain: EVG20_g11641 (Protein kinase domain-containing protein); EVG20_g11080 (TFIIS N-terminal domain-containing protein); EVG20_g10608 (Pkinase_fungal domain-containing protein); EVG20_g9651 (PPM-type phosphatase domain-containing protein); EVG20_g9666 (Protein kinase domain-containing protein); EVG20_g9816 (Protein kinase domain-containing protein); EVG20_g9647 (Protein kinase domain-containing protein); EVG20_g9649 (Protein kinase domain-containing protein); EVG20_g9042 (Uncharacterized protein); EVG20_g8900 (Uncharacterized protein); EVG20_g8865 (PPM-type phosphatase domain-containing protein); EVG20_g9043 (Protein kinase domain-containing protein); EVG20_g8600 (PPM-type phosphatase domain-containing protein); EVG20_g8304 (Protein kinase domain-containing protein); EVG20_g8896 (Protein kinase domain-containing protein); EVG20_g8277 (Protein kinase domain-containing protein); EVG20_g7903 (PPM-type phosphatase domain-containing protein); EVG20_g7709 (Protein kinase domain-containing protein); EVG20_g7373 (Uncharacterized protein); EVG20_g7659 (Pkinase_fungal domain-containing protein); EVG20_g6961 (Protein kinase domain-containing protein); EVG20_g7509 (Protein phosphatase); EVG20_g6980 (Rhodanese domain-containing protein); EVG20_g6778 (DUF1752 domain-containing protein); EVG20_g6687 (Protein kinase domain-containing protein); EVG20_g6516 (Uncharacterized protein); EVG20_g5904 (Uncharacterized protein); EVG20_g5024 (Protein kinase domain-containing protein); EVG20_g5106 (N-acetyltransferase domain-containing protein); EVG20_g4653 (AMPKBI domain-containing protein); EVG20_g4371 (PPM-type phosphatase domain-containing protein); EVG20_g4571 (HABP4_PAI-RBP1 domain-containing protein); EVG20_g5027 (Protein kinase domain-containing protein); EVG20_g5022 (Protein kinase domain-containing protein); EVG20_g4693 (Protein kinase domain-containing protein); EVG20_g3187 (SHSP domain-containing protein); EVG20_g2604 (Protein kinase domain-containing protein); EVG20_g2868 (Protein kinase domain-containing protein); EVG20_g1538 (Protein kinase domain-containing protein); EVG20_g2547 (Uncharacterized protein); EVG20_g1518 (Uncharacterized protein); EVG20_g2144 (Pkinase_fungal domain-containing protein); EVG20_g2145 (Pkinase_fungal domain-containing protein); EVG20_g2107 (Non-specific serine/threonine protein kinase); EVG20_g1562 (PPM-type phosphatase domain-containing protein); EVG20_g1544 (Protein kinase domain-containing protein); EVG20_g1030 (Uncharacterized protein); EVG20_g1025 (PPM-type phosphatase domain-containing protein); EVG20_g923 (AMPK1_CBM domain-containing protein); EVG20_g360 (Uncharacterized protein)
Mixed, incl. Energy dependent regulation of mTOR by LKB1-AMPK, and PPM-type phosphatase-like domain: EVG20_g11641 (Protein kinase domain-containing protein); EVG20_g11080 (TFIIS N-terminal domain-containing protein); EVG20_g10608 (Pkinase_fungal domain-containing protein); EVG20_g9651 (PPM-type phosphatase domain-containing protein); EVG20_g9816 (Protein kinase domain-containing protein); EVG20_g9647 (Protein kinase domain-containing protein); EVG20_g9649 (Protein kinase domain-containing protein); EVG20_g9042 (Uncharacterized protein); EVG20_g8900 (Uncharacterized protein); EVG20_g8865 (PPM-type phosphatase domain-containing protein); EVG20_g9043 (Protein kinase domain-containing protein); EVG20_g8600 (PPM-type phosphatase domain-containing protein); EVG20_g8304 (Protein kinase domain-containing protein); EVG20_g8896 (Protein kinase domain-containing protein); EVG20_g8277 (Protein kinase domain-containing protein); EVG20_g7903 (PPM-type phosphatase domain-containing protein); EVG20_g7709 (Protein kinase domain-containing protein); EVG20_g7373 (Uncharacterized protein); EVG20_g6961 (Protein kinase domain-containing protein); EVG20_g7509 (Protein phosphatase); EVG20_g6778 (DUF1752 domain-containing protein); EVG20_g6687 (Protein kinase domain-containing protein); EVG20_g6516 (Uncharacterized protein); EVG20_g5904 (Uncharacterized protein); EVG20_g5024 (Protein kinase domain-containing protein); EVG20_g5106 (N-acetyltransferase domain-containing protein); EVG20_g4653 (AMPKBI domain-containing protein); EVG20_g4371 (PPM-type phosphatase domain-containing protein); EVG20_g4571 (HABP4_PAI-RBP1 domain-containing protein); EVG20_g5022 (Protein kinase domain-containing protein); EVG20_g3187 (SHSP domain-containing protein); EVG20_g2868 (Protein kinase domain-containing protein); EVG20_g1538 (Protein kinase domain-containing protein); EVG20_g2547 (Uncharacterized protein); EVG20_g1518 (Uncharacterized protein); EVG20_g2144 (Pkinase_fungal domain-containing protein); EVG20_g2145 (Pkinase_fungal domain-containing protein); EVG20_g2107 (Non-specific serine/threonine protein kinase); EVG20_g1562 (PPM-type phosphatase domain-containing protein); EVG20_g1544 (Protein kinase domain-containing protein); EVG20_g1025 (PPM-type phosphatase domain-containing protein); EVG20_g923 (AMPK1_CBM domain-containing protein); EVG20_g360 (Uncharacterized protein)
Mixed, incl. PPM-type phosphatase-like domain, and Energy dependent regulation of mTOR by LKB1-AMPK: EVG20_g11080 (TFIIS N-terminal domain-containing protein); EVG20_g9651 (PPM-type phosphatase domain-containing protein); EVG20_g9816 (Protein kinase domain-containing protein); EVG20_g9647 (Protein kinase domain-containing protein); EVG20_g9649 (Protein kinase domain-containing protein); EVG20_g9042 (Uncharacterized protein); EVG20_g8900 (Uncharacterized protein); EVG20_g8865 (PPM-type phosphatase domain-containing protein); EVG20_g9043 (Protein kinase domain-containing protein); EVG20_g8600 (PPM-type phosphatase domain-containing protein); EVG20_g8304 (Protein kinase domain-containing protein); EVG20_g8896 (Protein kinase domain-containing protein); EVG20_g8277 (Protein kinase domain-containing protein); EVG20_g7903 (PPM-type phosphatase domain-containing protein); EVG20_g7709 (Protein kinase domain-containing protein); EVG20_g7373 (Uncharacterized protein); EVG20_g6961 (Protein kinase domain-containing protein); EVG20_g7509 (Protein phosphatase); EVG20_g6778 (DUF1752 domain-containing protein); EVG20_g6687 (Protein kinase domain-containing protein); EVG20_g6516 (Uncharacterized protein); EVG20_g5904 (Uncharacterized protein); EVG20_g5106 (N-acetyltransferase domain-containing protein); EVG20_g4653 (AMPKBI domain-containing protein); EVG20_g4371 (PPM-type phosphatase domain-containing protein); EVG20_g4571 (HABP4_PAI-RBP1 domain-containing protein); EVG20_g5022 (Protein kinase domain-containing protein); EVG20_g3187 (SHSP domain-containing protein); EVG20_g1538 (Protein kinase domain-containing protein); EVG20_g2547 (Uncharacterized protein); EVG20_g1518 (Uncharacterized protein); EVG20_g2107 (Non-specific serine/threonine protein kinase); EVG20_g1562 (PPM-type phosphatase domain-containing protein); EVG20_g1544 (Protein kinase domain-containing protein); EVG20_g1025 (PPM-type phosphatase domain-containing protein); EVG20_g923 (AMPK1_CBM domain-containing protein); EVG20_g360 (Uncharacterized protein)
Mixed, incl. Energy dependent regulation of mTOR by LKB1-AMPK, and CaM pathway: EVG20_g11080 (TFIIS N-terminal domain-containing protein); EVG20_g9647 (Protein kinase domain-containing protein); EVG20_g9649 (Protein kinase domain-containing protein); EVG20_g9042 (Uncharacterized protein); EVG20_g8900 (Uncharacterized protein); EVG20_g9043 (Protein kinase domain-containing protein); EVG20_g8304 (Protein kinase domain-containing protein); EVG20_g8896 (Protein kinase domain-containing protein); EVG20_g7709 (Protein kinase domain-containing protein); EVG20_g6778 (DUF1752 domain-containing protein); EVG20_g6516 (Uncharacterized protein); EVG20_g5904 (Uncharacterized protein); EVG20_g4653 (AMPKBI domain-containing protein); EVG20_g4571 (HABP4_PAI-RBP1 domain-containing protein); EVG20_g3187 (SHSP domain-containing protein); EVG20_g1538 (Protein kinase domain-containing protein); EVG20_g2107 (Non-specific serine/threonine protein kinase); EVG20_g1544 (Protein kinase domain-containing protein); EVG20_g1025 (PPM-type phosphatase domain-containing protein); EVG20_g923 (AMPK1_CBM domain-containing protein); EVG20_g360 (Uncharacterized protein)
Energy dependent regulation of mTOR by LKB1-AMPK, and CaM pathway: EVG20_g11080 (TFIIS N-terminal domain-containing protein); EVG20_g9042 (Uncharacterized protein); EVG20_g8900 (Uncharacterized protein); EVG20_g9043 (Protein kinase domain-containing protein); EVG20_g8304 (Protein kinase domain-containing protein); EVG20_g8896 (Protein kinase domain-containing protein); EVG20_g6778 (DUF1752 domain-containing protein); EVG20_g6516 (Uncharacterized protein); EVG20_g5904 (Uncharacterized protein); EVG20_g4653 (AMPKBI domain-containing protein); EVG20_g4571 (HABP4_PAI-RBP1 domain-containing protein); EVG20_g1538 (Protein kinase domain-containing protein); EVG20_g2107 (Non-specific serine/threonine protein kinase); EVG20_g923 (AMPK1_CBM domain-containing protein); EVG20_g360 (Uncharacterized protein)
Mixed, incl. Nucleotide-activated protein kinase complex, and KA1 domain/Ssp2, C-terminal: EVG20_g9042 (Uncharacterized protein); EVG20_g8900 (Uncharacterized protein); EVG20_g9043 (Protein kinase domain-containing protein); EVG20_g8896 (Protein kinase domain-containing protein); EVG20_g4653 (AMPKBI domain-containing protein); EVG20_g2107 (Non-specific serine/threonine protein kinase)
Mixed, incl. CBS domain, and Hyaluronan/mRNA-binding protein: EVG20_g8304 (Protein kinase domain-containing protein); EVG20_g5904 (Uncharacterized protein); EVG20_g4571 (HABP4_PAI-RBP1 domain-containing protein); EVG20_g1538 (Protein kinase domain-containing protein); EVG20_g923 (AMPK1_CBM domain-containing protein); EVG20_g360 (Uncharacterized protein)
Mixed, incl. Protein phosphatase 2C family, and Protein phosphatase PTC7 homolog: EVG20_g9651 (PPM-type phosphatase domain-containing protein); EVG20_g8865 (PPM-type phosphatase domain-containing protein); EVG20_g8600 (PPM-type phosphatase domain-containing protein); EVG20_g8277 (Protein kinase domain-containing protein); EVG20_g7373 (Uncharacterized protein); EVG20_g6961 (Protein kinase domain-containing protein); EVG20_g7509 (Protein phosphatase); EVG20_g6687 (Protein kinase domain-containing protein); EVG20_g5106 (N-acetyltransferase domain-containing protein); EVG20_g4371 (PPM-type phosphatase domain-containing protein); EVG20_g5022 (Protein kinase domain-containing protein); EVG20_g2547 (Uncharacterized protein); EVG20_g1518 (Uncharacterized protein); EVG20_g1562 (PPM-type phosphatase domain-containing protein)
Sigma factor PP2C-like phosphatases, and Diamine N-acetyltransferase activity: EVG20_g7373 (Uncharacterized protein); EVG20_g6961 (Protein kinase domain-containing protein); EVG20_g7509 (Protein phosphatase); EVG20_g5106 (N-acetyltransferase domain-containing protein); EVG20_g4371 (PPM-type phosphatase domain-containing protein); EVG20_g1562 (PPM-type phosphatase domain-containing protein)
Regulation of pyruvate dehydrogenase activity, and Anchoring of the basal body to the plasma membrane: EVG20_g9651 (PPM-type phosphatase domain-containing protein); EVG20_g8600 (PPM-type phosphatase domain-containing protein); EVG20_g8277 (Protein kinase domain-containing protein); EVG20_g6687 (Protein kinase domain-containing protein); EVG20_g2547 (Uncharacterized protein)
G1/S DNA Damage Checkpoints, and Organic cation transport: EVG20_g9666 (Protein kinase domain-containing protein); EVG20_g6980 (Rhodanese domain-containing protein); EVG20_g4693 (Protein kinase domain-containing protein); EVG20_g2604 (Protein kinase domain-containing protein); EVG20_g1030 (Uncharacterized protein)
Mixed, incl. Phosphatase complex, and Gated channel activity: EVG20_g11434 (Uncharacterized protein); EVG20_g11032 (Uncharacterized protein); EVG20_g10630 (Uncharacterized protein); EVG20_g10798 (Uncharacterized protein); EVG20_g9983 (Uncharacterized protein); EVG20_g9782 (Uncharacterized protein); EVG20_g9662 (Uncharacterized protein); EVG20_g9752 (Serine/threonine-protein phosphatase 2A activator); EVG20_g9960 (Uncharacterized protein); EVG20_g9886 (Uncharacterized protein); EVG20_g9034 (Uncharacterized protein); EVG20_g8971 (Uncharacterized protein); EVG20_g8893 (VASt domain-containing protein); EVG20_g8658 (Peptidylprolyl isomerase); EVG20_g8571 (Serine/threonine-protein phosphatase); EVG20_g9074 (Serine/threonine-protein phosphatase); EVG20_g8426 (Uncharacterized protein); EVG20_g8369 (Uncharacterized protein); EVG20_g8010 (Protein phosphatase PP2A regulatory subunit B); EVG20_g7191 (Uncharacterized protein); EVG20_g6806 (Uncharacterized protein); EVG20_g6686 (Uncharacterized protein); EVG20_g6800 (AB hydrolase-1 domain-containing protein); EVG20_g6376 (BHLH domain-containing protein); EVG20_g6276 (Uncharacterized protein); EVG20_g5730 (Uncharacterized protein); EVG20_g4758 (Uncharacterized protein); EVG20_g4814 (CMD domain-containing protein); EVG20_g4281 (Serine/threonine-protein phosphatase); EVG20_g4589 (Uncharacterized protein); EVG20_g4280 (Uncharacterized protein); EVG20_g3697 (Serine/threonine-protein phosphatase); EVG20_g3963 (Serine/threonine-protein phosphatase); EVG20_g3670 (Uncharacterized protein); EVG20_g3273 (Serine/threonine-protein phosphatase); EVG20_g2634 (Uncharacterized protein); EVG20_g2743 (Uncharacterized protein); EVG20_g2090 (CBM21 domain-containing protein); EVG20_g2635 (Uncharacterized protein); EVG20_g1850 (Uncharacterized protein); EVG20_g1191 (Uncharacterized protein); EVG20_g1577 (Serine/threonine-protein phosphatase); EVG20_g2057 (Uncharacterized protein); EVG20_g608 (Uncharacterized protein); EVG20_g212 (Uncharacterized protein); EVG20_g1036 (Uncharacterized protein); EVG20_g154 (Uncharacterized protein); EVG20_g270 (Uncharacterized protein); EVG20_g203 (Uncharacterized protein)
Mixed, incl. Phosphatase complex, and Gated channel activity: EVG20_g11434 (Uncharacterized protein); EVG20_g11032 (Uncharacterized protein); EVG20_g10798 (Uncharacterized protein); EVG20_g9983 (Uncharacterized protein); EVG20_g9782 (Uncharacterized protein); EVG20_g9662 (Uncharacterized protein); EVG20_g9752 (Serine/threonine-protein phosphatase 2A activator); EVG20_g9886 (Uncharacterized protein); EVG20_g9034 (Uncharacterized protein); EVG20_g8971 (Uncharacterized protein); EVG20_g8893 (VASt domain-containing protein); EVG20_g8658 (Peptidylprolyl isomerase); EVG20_g8571 (Serine/threonine-protein phosphatase); EVG20_g9074 (Serine/threonine-protein phosphatase); EVG20_g8426 (Uncharacterized protein); EVG20_g8369 (Uncharacterized protein); EVG20_g8010 (Protein phosphatase PP2A regulatory subunit B); EVG20_g7191 (Uncharacterized protein); EVG20_g6806 (Uncharacterized protein); EVG20_g6686 (Uncharacterized protein); EVG20_g6800 (AB hydrolase-1 domain-containing protein); EVG20_g6376 (BHLH domain-containing protein); EVG20_g6276 (Uncharacterized protein); EVG20_g5730 (Uncharacterized protein); EVG20_g4281 (Serine/threonine-protein phosphatase); EVG20_g4589 (Uncharacterized protein); EVG20_g4280 (Uncharacterized protein); EVG20_g3697 (Serine/threonine-protein phosphatase); EVG20_g3963 (Serine/threonine-protein phosphatase); EVG20_g3670 (Uncharacterized protein); EVG20_g3273 (Serine/threonine-protein phosphatase); EVG20_g2634 (Uncharacterized protein); EVG20_g2743 (Uncharacterized protein); EVG20_g2090 (CBM21 domain-containing protein); EVG20_g2635 (Uncharacterized protein); EVG20_g1850 (Uncharacterized protein); EVG20_g1191 (Uncharacterized protein); EVG20_g1577 (Serine/threonine-protein phosphatase); EVG20_g608 (Uncharacterized protein); EVG20_g212 (Uncharacterized protein); EVG20_g1036 (Uncharacterized protein); EVG20_g270 (Uncharacterized protein); EVG20_g203 (Uncharacterized protein)
Phosphatase complex, and Cyclin A/B1/B2 associated events during G2/M transition: EVG20_g9782 (Uncharacterized protein); EVG20_g9752 (Serine/threonine-protein phosphatase 2A activator); EVG20_g8971 (Uncharacterized protein); EVG20_g8571 (Serine/threonine-protein phosphatase); EVG20_g8426 (Uncharacterized protein); EVG20_g8369 (Uncharacterized protein); EVG20_g8010 (Protein phosphatase PP2A regulatory subunit B); EVG20_g7191 (Uncharacterized protein); EVG20_g6686 (Uncharacterized protein); EVG20_g6800 (AB hydrolase-1 domain-containing protein); EVG20_g5730 (Uncharacterized protein); EVG20_g4281 (Serine/threonine-protein phosphatase); EVG20_g4589 (Uncharacterized protein); EVG20_g4280 (Uncharacterized protein); EVG20_g3963 (Serine/threonine-protein phosphatase); EVG20_g3273 (Serine/threonine-protein phosphatase); EVG20_g2634 (Uncharacterized protein); EVG20_g2743 (Uncharacterized protein); EVG20_g2090 (CBM21 domain-containing protein); EVG20_g1850 (Uncharacterized protein); EVG20_g1191 (Uncharacterized protein); EVG20_g1577 (Serine/threonine-protein phosphatase); EVG20_g608 (Uncharacterized protein); EVG20_g203 (Uncharacterized protein)
Magnesium-dependent protein serine/threonine phosphatase complex, and Cyclin A/B1/B2 associated events during G2/M transition: EVG20_g9752 (Serine/threonine-protein phosphatase 2A activator); EVG20_g8971 (Uncharacterized protein); EVG20_g8426 (Uncharacterized protein); EVG20_g8369 (Uncharacterized protein); EVG20_g8010 (Protein phosphatase PP2A regulatory subunit B); EVG20_g6800 (AB hydrolase-1 domain-containing protein); EVG20_g4281 (Serine/threonine-protein phosphatase); EVG20_g4589 (Uncharacterized protein); EVG20_g4280 (Uncharacterized protein); EVG20_g3963 (Serine/threonine-protein phosphatase); EVG20_g3273 (Serine/threonine-protein phosphatase); EVG20_g2634 (Uncharacterized protein); EVG20_g2743 (Uncharacterized protein); EVG20_g1850 (Uncharacterized protein); EVG20_g1191 (Uncharacterized protein); EVG20_g1577 (Serine/threonine-protein phosphatase); EVG20_g608 (Uncharacterized protein); EVG20_g203 (Uncharacterized protein)
Protein phosphatase 4 complex, and PTPA superfamily: EVG20_g9752 (Serine/threonine-protein phosphatase 2A activator); EVG20_g4589 (Uncharacterized protein); EVG20_g3273 (Serine/threonine-protein phosphatase); EVG20_g1191 (Uncharacterized protein); EVG20_g1577 (Serine/threonine-protein phosphatase); EVG20_g608 (Uncharacterized protein); EVG20_g203 (Uncharacterized protein)
Cyclin A/B1/B2 associated events during G2/M transition: EVG20_g8426 (Uncharacterized protein); EVG20_g8369 (Uncharacterized protein); EVG20_g8010 (Protein phosphatase PP2A regulatory subunit B); EVG20_g6800 (AB hydrolase-1 domain-containing protein); EVG20_g4281 (Serine/threonine-protein phosphatase); EVG20_g2634 (Uncharacterized protein); EVG20_g1850 (Uncharacterized protein)
Protein phosphatase type 1 complex, and Regulation of phosphatase activity: EVG20_g9782 (Uncharacterized protein); EVG20_g8571 (Serine/threonine-protein phosphatase); EVG20_g7191 (Uncharacterized protein); EVG20_g6686 (Uncharacterized protein); EVG20_g5730 (Uncharacterized protein); EVG20_g2090 (CBM21 domain-containing protein)
Calcium-mediated signaling, and Voltage-gated calcium channel activity: EVG20_g11032 (Uncharacterized protein); EVG20_g10798 (Uncharacterized protein); EVG20_g9662 (Uncharacterized protein); EVG20_g9886 (Uncharacterized protein); EVG20_g9034 (Uncharacterized protein); EVG20_g8658 (Peptidylprolyl isomerase); EVG20_g9074 (Serine/threonine-protein phosphatase); EVG20_g6806 (Uncharacterized protein); EVG20_g6376 (BHLH domain-containing protein); EVG20_g6276 (Uncharacterized protein); EVG20_g3697 (Serine/threonine-protein phosphatase); EVG20_g3670 (Uncharacterized protein); EVG20_g212 (Uncharacterized protein); EVG20_g1036 (Uncharacterized protein); EVG20_g270 (Uncharacterized protein)
Mixed, incl. Ca2+ pathway, and Voltage-gated calcium channel activity: EVG20_g11032 (Uncharacterized protein); EVG20_g8658 (Peptidylprolyl isomerase); EVG20_g9074 (Serine/threonine-protein phosphatase); EVG20_g6806 (Uncharacterized protein); EVG20_g6376 (BHLH domain-containing protein); EVG20_g6276 (Uncharacterized protein); EVG20_g3697 (Serine/threonine-protein phosphatase); EVG20_g3670 (Uncharacterized protein); EVG20_g212 (Uncharacterized protein); EVG20_g270 (Uncharacterized protein)
Ca2+ pathway, and Calcineurin activates NFAT: EVG20_g8658 (Peptidylprolyl isomerase); EVG20_g9074 (Serine/threonine-protein phosphatase); EVG20_g6276 (Uncharacterized protein); EVG20_g3697 (Serine/threonine-protein phosphatase); EVG20_g270 (Uncharacterized protein)
Actin binding, and Actin: EVG20_g10822 (WD_REPEATS_REGION domain-containing protein); EVG20_g10868 (Uncharacterized protein); EVG20_g10316 (Uncharacterized protein); EVG20_g10368 (SH3 domain-containing protein); EVG20_g9430 (Ras-associating domain-containing protein); EVG20_g9028 (Rho-GAP domain-containing protein); EVG20_g9572 (GBD/FH3 domain-containing protein); EVG20_g9421 (BAR domain-containing protein); EVG20_g9010 (AIP3 domain-containing protein); EVG20_g8717 (Uncharacterized protein); EVG20_g9001 (DUF1720 domain-containing protein); EVG20_g8961 (Uncharacterized protein); EVG20_g8496 (BAR domain-containing protein); EVG20_g8454 (Uncharacterized protein); EVG20_g8185 (Uncharacterized protein); EVG20_g7704 (Uncharacterized protein); EVG20_g7485 (WD_REPEATS_REGION domain-containing protein); EVG20_g7394 (Uncharacterized protein); EVG20_g6702 (Uncharacterized protein); EVG20_g6588 (WH2 domain-containing protein); EVG20_g5899 (Uncharacterized protein); EVG20_g6041 (Uncharacterized protein); EVG20_g5047 (Uncharacterized protein); EVG20_g5415 (Actin-related protein 2); EVG20_g5322 (Uncharacterized protein); EVG20_g5046 (Uncharacterized protein); EVG20_g4314 (Actin-related protein 2/3 complex subunit 5); EVG20_g4872 (DH domain-containing protein); EVG20_g4043 (Uncharacterized protein); EVG20_g4324 (Uncharacterized protein); EVG20_g4786 (Uncharacterized protein); EVG20_g4363 (IGR domain-containing protein); EVG20_g3879 (EAF domain-containing protein); EVG20_g3865 (Profilin); EVG20_g3221 (Adenylyl cyclase-associated protein); EVG20_g2629 (Uncharacterized protein); EVG20_g2862 (Uncharacterized protein); EVG20_g2529 (Uncharacterized protein); EVG20_g2433 (SH3 domain-containing protein); EVG20_g2045 (Uncharacterized protein); EVG20_g2013 (Uncharacterized protein); EVG20_g2801 (ADF-H domain-containing protein); EVG20_g1674 (Uncharacterized protein); EVG20_g1309 (DJ-1_PfpI domain-containing protein); EVG20_g994 (Uncharacterized protein); EVG20_g1020 (Actin-related protein 2/3 complex subunit 3); EVG20_g1673 (UNC45-central domain-containing protein); EVG20_g1096 (Uncharacterized protein); EVG20_g861 (BAR domain-containing protein); EVG20_g55 (Uncharacterized protein); EVG20_g972 (Glyco_hydro_79C domain-containing protein); EVG20_g580 (Uncharacterized protein); EVG20_g431 (DUF2013 domain-containing protein); EVG20_g96 (Uncharacterized protein); EVG20_g309 (WAPL domain-containing protein); EVG20_g17 (Uncharacterized protein)
